A KEGG organism pathway
Organism: Gymnogyps californianus (California condor) (Eukaryotes > Animals > Birds > Accipitriformes)
The steps and any description are KEGG's general ones. This genome's genes are matched to them by orthology.

## Reactions
- Succinate + Quinone => Fumarate + Hydroquinone. Quinone + Succinate <=> Hydroquinone + Fumarate (R02164, EC 1.3.5.1). Catalysed by succinate dehydrogenase (ubiquinone) flavoprotein subunit: SDHA (127013178); succinate dehydrogenase (ubiquinone) iron-sulfur subunit: SDHB (127024682); succinate dehydrogenase (ubiquinone) cytochrome b560 subunit: SDHC (127026824); succinate dehydrogenase (ubiquinone) membrane anchor subunit: SDHD (127025926).
- Ubiquinone + NADH + H+ => Ubiquinol + NAD+. Ubiquinone + NADH + H+ + 4 H+ <=> Ubiquinol + NAD+ + 4 H+ (R11945, EC 7.1.1.2). Catalysed by NADH dehydrogenase (ubiquinone) Fe-S protein 1: NDUFS1 (127018324); NADH dehydrogenase (ubiquinone) Fe-S protein 3: NDUFS3 (127016800); NADH dehydrogenase (ubiquinone) Fe-S protein 7: NDUFS7 (127025551); NADH dehydrogenase (ubiquinone) Fe-S protein 8: NDUFS8 (127017392); NADH dehydrogenase (ubiquinone) flavoprotein 1: NDUFV1 (127017383); NADH dehydrogenase (ubiquinone) flavoprotein 2: NDUFV2 (127012908).
- Ubiquinone + Succinate <=> Ubiquinol + Fumarate (R13223, EC 1.3.5.1). Catalysed by succinate dehydrogenase (ubiquinone) flavoprotein subunit: SDHA; succinate dehydrogenase (ubiquinone) iron-sulfur subunit: SDHB.

## Other genes on the map
- NDUFS4 (127027494): NADH dehydrogenase [ubiquinone] iron-sulfur protein 4, mitochondrial [K03937]
- 127028603: NADH dehydrogenase [ubiquinone] iron-sulfur protein 4, mitochondrial-like [K03937]
- NDUFS5 (127025138): NADH dehydrogenase [ubiquinone] iron-sulfur protein 5 isoform X1 [K03938]
- NDUFS6 (127013448): NADH dehydrogenase [ubiquinone] iron-sulfur protein 6, mitochondrial [K03939]
- NDUFV3 (127026388): NADH dehydrogenase [ubiquinone] flavoprotein 3, mitochondrial [K03944]
- NDUFA1 (127019705): NADH dehydrogenase [ubiquinone] 1 alpha subcomplex subunit 1 [K03945]
- NDUFA2 (127022086): NADH dehydrogenase [ubiquinone] 1 alpha subcomplex subunit 2 [K03946]
- COXFA4 (127013077): cytochrome c oxidase subunit NDUFA4 [K03948]
- COXFA4L2 (127028454): NADH dehydrogenase [ubiquinone] 1 alpha subcomplex subunit 4-like 2 [K03948]
- NDUFA5 (127018452): NADH dehydrogenase [ubiquinone] 1 alpha subcomplex subunit 5 isoform X1 [K03949]
- NDUFA6 (127017609): NADH dehydrogenase [ubiquinone] 1 alpha subcomplex subunit 6 [K03950]
- NDUFA7 (127025575): NADH dehydrogenase [ubiquinone] 1 alpha subcomplex subunit 7 [K03951]
- NDUFA8 (127023565): NADH dehydrogenase [ubiquinone] 1 alpha subcomplex subunit 8 [K03952]
- NDUFA9 (127029437): NADH dehydrogenase [ubiquinone] 1 alpha subcomplex subunit 9, mitochondrial [K03953]
- NDUFA10 (127018586): NADH dehydrogenase [ubiquinone] 1 alpha subcomplex subunit 10, mitochondrial isoform X1 [K03954]
- NDUFAB1 (127022297): acyl carrier protein, mitochondrial [K03955]
- NDUFA11 (127025671): NADH dehydrogenase [ubiquinone] 1 alpha subcomplex subunit 11 [K03956]
- NDUFA12 (127024251): NADH dehydrogenase [ubiquinone] 1 alpha subcomplex subunit 12 [K11352]
- NDUFA13 (127025428): NADH dehydrogenase [ubiquinone] 1 alpha subcomplex subunit 13 [K11353]
- NDUFB1 (127016562): NADH dehydrogenase [ubiquinone] 1 beta subcomplex subunit 1 [K03957]
- NDUFB2 (127024778): NADH dehydrogenase [ubiquinone] 1 beta subcomplex subunit 2, mitochondrial [K03958]
- NDUFB3 (127018458): NADH dehydrogenase [ubiquinone] 1 beta subcomplex subunit 3 [K03959]
- NDUFB4 (127015455): NADH dehydrogenase [ubiquinone] 1 beta subcomplex subunit 4 [K03960]
- NDUFB5 (127019999): NADH dehydrogenase [ubiquinone] 1 beta subcomplex subunit 5, mitochondrial isoform X1 [K03961]
- NDUFB6 (127022423): NADH dehydrogenase [ubiquinone] 1 beta subcomplex subunit 6 isoform X1 [K03962]
- NDUFB8 (127017976): NADH dehydrogenase [ubiquinone] 1 beta subcomplex subunit 8, mitochondrial [K03964]
- NDUFB9 (127029894): NADH dehydrogenase [ubiquinone] 1 beta subcomplex subunit 9 isoform X1 [K03965]
- NDUFB10 (127022455): NADH dehydrogenase [ubiquinone] 1 beta subcomplex subunit 10 [K03966]
- NDUFC1 (127016086): NADH dehydrogenase [ubiquinone] 1 subunit C1, mitochondrial [K03967]
- NDUFC2 (127024788): NADH dehydrogenase [ubiquinone] 1 subunit C2 [K03968]
- 127021047: LOW QUALITY PROTEIN: cytochrome b-c1 complex subunit Rieske, mitochondrial [K00411; EC 7.1.1.8]
- 127021619: cytochrome b-c1 complex subunit 1, mitochondrial [K00414]
- 127022589: cytochrome b-c1 complex subunit 2, mitochondrial [K00415]
- 127019204: cytochrome b-c1 complex subunit 6, mitochondrial [K00416]
- 127029863: cytochrome b-c1 complex subunit 7 [K00417]
- 127022048: cytochrome b-c1 complex subunit 8 [K00418]
- 127022896: cytochrome b-c1 complex subunit 9 [K00419]
- 127025507: cytochrome b-c1 complex subunit 10 [K00420]
- 127023936: LOW QUALITY PROTEIN: protoheme IX farnesyltransferase, mitochondrial [K02257; EC 2.5.1.141]
- 127020953: cytochrome c oxidase subunit 4 isoform 1, mitochondrial isoform X1 [K02263]
- 127020602: cytochrome c oxidase subunit 5A, mitochondrial [K02264]
- 127025355: cytochrome c oxidase subunit 5B, mitochondrial [K02265]
- 127022918: cytochrome c oxidase subunit 6A1, mitochondrial [K02266]
- 127027920: cytochrome c oxidase subunit 6A2, mitochondrial [K02266]
- 127013170: cytochrome c oxidase subunit 6C [K02268]
- 127014740: cytochrome c oxidase subunit 7A2, mitochondrial [K02270]
- COX7A2L (127014831): cytochrome c oxidase subunit 7A-related protein, mitochondrial isoform X1 [K02270]
- 127019708: cytochrome c oxidase subunit 7B, mitochondrial [K02271]
- 127027540: cytochrome c oxidase subunit 7C, mitochondrial [K02272]
- 127024034: cytochrome c oxidase assembly protein COX11, mitochondrial [K02258]
- COX15 (127017499): cytochrome c oxidase assembly protein COX15 homolog [K02259; EC 1.17.99.9]
- 127019300: cytochrome c oxidase copper chaperone [K02260]
- 127012820: cytochrome c [K08738]
- 127018462: cytochrome c, somatic [K08738]
- ATP5F1A (127027488): ATP synthase subunit alpha, mitochondrial isoform X1 [K02132]
- ATP5F1B (127028352): ATP synthase subunit beta, mitochondrial [K02133; EC 7.1.2.2]
- ATP5F1C (127028879): ATP synthase subunit gamma, mitochondrial isoform X1 [K02136]
- ATP5F1E (127023123): ATP synthase subunit epsilon, mitochondrial [K02135]
- ATP5PO (127029608): ATP synthase subunit O, mitochondrial [K02137]
- ATP5PB (127026200): ATP synthase F(0) complex subunit B1, mitochondrial [K02127]
- ATP5MC3 (127018304): ATP synthase F(0) complex subunit C3, mitochondrial [K02128]
- ATP5MC1 (127026510): ATP synthase F(0) complex subunit C1, mitochondrial [K02128]
- ATP5MC2 (127028413): ATP synthase F(0) complex subunit C2, mitochondrial isoform X1 [K02128]
- ATP5PD (127024050): ATP synthase subunit d, mitochondrial [K02138]
- ATP5ME (127027485): ATP synthase subunit e, mitochondrial [K02129]
- ATP5MF (127022229): ATP synthase subunit f, mitochondrial [K02130]
- ATP5MG (127025849): ATP synthase subunit g, mitochondrial [K02140]
- ATP5PF (127015022): ATP synthase-coupling factor 6, mitochondrial [K02131]
- ATP6V1A (127014879): V-type proton ATPase catalytic subunit A [K02145; EC 7.1.2.2]
- 127026895: V-type proton ATPase catalytic subunit A-like [K02145; EC 7.1.2.2]
- ATP6V1B1 (127015492): V-type proton ATPase subunit B, kidney isoform [K02147]
- ATP6V1B2 (127025305): V-type proton ATPase subunit B, brain isoform isoform X1 [K02147]
- ATP6V1C1 (127013054): LOW QUALITY PROTEIN: V-type proton ATPase subunit C 1 [K02148]
- ATP6V1C2 (127014300): V-type proton ATPase subunit C 2 isoform X1 [K02148]
- ATP6V1D (127017270): V-type proton ATPase subunit D [K02149]
- ATP6V1E1 (127018620): V-type proton ATPase subunit E 1 isoform X1 [K02150]
- ATP6V1G3 (127019251): V-type proton ATPase subunit G 3 [K02152]
- ATP6V1G1 (127023633): V-type proton ATPase subunit G 1 isoform X1 [K02152]
- ATP6V1H (127013403): V-type proton ATPase subunit H isoform X1 [K02144]
- ATP6V0A4 (127014418): V-type proton ATPase 116 kDa subunit a 4 isoform X1 [K02154]
- TCIRG1 (127017379): V-type proton ATPase 116 kDa subunit a 3 [K02154]
- ATP6V0A2 (127022706): V-type proton ATPase 116 kDa subunit a 2 [K02154]
- ATP6V0A1 (127026584): V-type proton ATPase 116 kDa subunit a 1 isoform X1 [K02154]
- ATP6V0C (127022392): V-type proton ATPase 16 kDa proteolipid subunit c isoform X1 [K02155]
- ATP6V0B (127018988): V-type proton ATPase 21 kDa proteolipid subunit c'' [K03661]
- ATP6V0D2 (127013543): V-type proton ATPase subunit d 2 [K02146]
- ATP6V0D1 (127021223): V-type proton ATPase subunit d 1 [K02146]
- 127017501: V-type proton ATPase subunit e 2 [K02153]
- ATP6V0E1 (127021943): V-type proton ATPase subunit e 1 [K02153]
- ATP6AP1 (127027146): V-type proton ATPase subunit S1 [K03662]
- ATP4B (127029482): potassium-transporting ATPase subunit beta [K01543; EC 7.2.2.19]
- ATP12A (127025766): potassium-transporting ATPase alpha chain 2 [K01544; EC 7.2.2.19]
- PPA2 (127015545): inorganic pyrophosphatase 2, mitochondrial isoform X1 [K01507; EC 3.6.1.1]
- PPA1 (127017695): inorganic pyrophosphatase [K01507; EC 3.6.1.1]
- LHPP (127017588): phospholysine phosphohistidine inorganic pyrophosphate phosphatase [K11725; EC 3.6.1.1, 3.1.3.-]

Name of this pathway: Oxidative phosphorylation - Gymnogyps californianus (California condor)
KEGG pathway gcl00190
Class: Metabolism > Energy metabolism

## Modules complete in this genome
- Succinate dehydrogenase (ubiquinone) (M00148)
